# Cell cycle organisation > cell cycle control > cyclin-dependent regulation > cyclin activities > cyclin (CYCC)

Organism: Acer truncatum
Source: MapMan bin assignment (PLAZA 5.0)

Genes assigned to this bin (1):
- Atru.chr6.1442

Identifier: 13.1.1.1.3
Parent bin: Cell cycle organisation > cell cycle control > cyclin-dependent regulation > cyclin activities
